Proline degradation in Neoasaia chiangmaiensis NBRC 101099

Genome GCF_002005465.1 (Alphaproteobacteria); 2 of 2 orthologous groups present.

- AdhE, Succinate-semialdehyde dehydrogenase (COG1012; EC 1.2.1.16): A0U93_RS00945 (WP_077805712.1, 463 aa), A0U93_RS02060 (WP_211274039.1, 504 aa), A0U93_RS06575 (WP_077808385.1, 501 aa), A0U93_RS08415 (WP_077806959.1, 465 aa), A0U93_RS12750 (WP_077807670.1, 427 aa), A0U93_RS13705 (WP_077807824.1, 482 aa), A0U93_RS15610 (WP_077808129.1, 484 aa), A0U93_RS15930 (WP_077808185.1, 456 aa)
  (1) succinate semialdehyde + NADP(+) + H2O = succinate + NADPH + 2 H(+). (2) succinate semialdehyde + NAD(+) + H2O = succinate + NADH + 2 H(+)
- PutA, Proline dehydrogenase (COG0506; EC 1.5.5.2): A0U93_RS11565 (WP_077807472.1, 1191 aa), A0U93_RS13505 (WP_077807788.1, 1200 aa)
  L-proline + a quinone = (S)-1-pyrroline-5-carboxylate + a quinol + H(+)
